2652276.4 (emmamglass/ProbioticsAndWomensHealth): Ubiquinone and other terpenoid-quinone biosynthesis
Organism: Holdemanella porci
12 reactions and 9 genes.
The model file names no subsystems; reactions are grouped by the subsystem or pathway that their identifiers have in BiGG, VMH, KEGG or MetaCyc, so a group may be only a fragment of its pathway.
The model names genes by KEGG entries, such as tpi:TREPR_2540. These are probably homologs, not this organism's own genes.

reaction | equation | compartment | EC | gene rule | PMID
rxn17648_c: Sephchc Synthase | Isochorismate + 2-Oxoglutarate + H+ → 2-Succinyl-5-enolpyruvyl-6-hydroxy-3-cyclohexene-1-carboxylate + CO2 | cytosol | 2.2.1.9 | tpi:TREPR_2540 | -
rxn15783_c: R08774 | 2-Polyprenyl-6-methoxy-1,4-benzoquinone + S-Adenosyl-L-methionine ⇌ 2-Polyprenyl-3-methyl-6-methoxy-1,4-benzoquinone + S-Adenosyl-homocysteine + H+ | cytosol | 2.1.1.201 | mfi:DSM1535_1297 | -
rxn06831_c: S-Adenosyl-L-Methione:Demethylmenaquinone Methyltransferase | 2dmmq7 + S-Adenosyl-L-methionine ⇌ mql7 + S-Adenosyl-homocysteine + H+ | cytosol | 2.1.1.163 | mfi:DSM1535_1297 | -
rxn16584_c: S-adenosyl-L-methione:demethylmenaquinol methyltransferase | Demethylmenaquinol + S-Adenosyl-L-methionine ⇌ Menaquinol + S-Adenosyl-homocysteine + H+ | cytosol | 2.1.1.163 | mfi:DSM1535_1297 | -
rxn32357_c: R05614 | 2-Octaprenyl-3-methyl-5-hydroxy-6-methoxy-1,4-benzoquinone + S-Adenosyl-L-methionine ⇌ Ubiquinone-8 + S-Adenosyl-homocysteine + 3 H+ | cytosol | 2.1.1.64 | blau:DQQ01_10870 or psab:PSAB_06520 | -
rxn03395_c: S-Adenosyl-L-Methionine:3-(All-Trans-Octaprenyl)Benzene-1,2-Diol 2-O-Methyltransferase | 2-Octaprenyl-6-hydroxyphenol + S-Adenosyl-L-methionine ⇌ 2-Octaprenyl-6-methoxyphenol + S-Adenosyl-homocysteine + H+ | cytosol | 2.1.1.222 | blau:DQQ01_10870 or psab:PSAB_06520 | -
rxn33220_c: S-Adenosyl-L-Methionine:3-Polyprenylcatechol 1-O-Methyltransferase; | 3-Polyprenylcatechol + S-Adenosyl-L-methionine ⇌ 2-Polyprenyl-6-methoxyphenol + S-Adenosyl-homocysteine + H+ | cytosol | 2.1.1.-, 2.1.1.222 | blau:DQQ01_10870 or psab:PSAB_06520 | -
rxn15785_c: R08781 | 2-Polyprenyl-3-methyl-5-hydroxy-6-methoxy-1,4-benzoquinone + S-Adenosyl-L-methionine ⇌ Q + S-Adenosyl-homocysteine | cytosol | 2.1.1.114, 2.1.1.64 | blau:DQQ01_10870 or psab:PSAB_06520 | -
rxn11156_c: Nadh:Menaquinone Oxidoreductase | NADH + H+ + mql7 ⇌ NAD + Menaquinol | cytosol | 1.6.5.2 | tom:BWR18_00805 | -
rxn03397_c | 2-Octaprenyl-6-methoxy-1,4-benzoquinone + S-Adenosyl-L-methionine → 2-Octaprenyl-3-methyl-6-methoxy-1,4-benzoquinone + S-Adenosyl-homocysteine + H+ | cytosol | 2.1.1.201 | mfi:DSM1535_1297 | -
rxn04674_c: rxn04674 | Demethylphylloquinone + S-Adenosyl-L-methionine → Vitamin K1 + S-Adenosyl-homocysteine + H+ | cytosol | 2.1.1.163 | mfi:DSM1535_1297 | -
rxn37937_c: Tyrosine Transaminase | L-Tyrosine + 2-Oxoglutarate ⇌ p-hydroxyphenylpyruvate + L-Glutamate | cytosol | 2.6.1.1, 2.6.1.5, 2.6.1.57 | nam:NAMH_0822 or ciu:G4D55_05760 or mdv:C5Q96_00430 or erb:A4V01_01510 | -